2041036.3 (emmamglass/ProbioticsAndWomensHealth): Limonene and pinene degradation
Organism: Corynebacterium gottingense
6 reactions and 3 genes.
The model file names no subsystems; reactions are grouped by the subsystem or pathway that their identifiers have in BiGG, VMH, KEGG or MetaCyc, so a group may be only a fragment of its pathway.
The model names genes by KEGG entries, such as amyb:BKN51_26440. These are probably homologs, not this organism's own genes.

1. limonene,NADPH:oxygen oxidoreductase, EC 1.14.13.107
   (+)-Limonene + NADPH + O2 + H+ => Limonene oxide + H2O + NADP  (cytosol)
   Genes: amyb:BKN51_26440 or sphb:EP837_02941

2. (S)-limonene,NADH:oxygen oxidoreductase, EC 1.14.13.107
   Limonene + NADH + O2 + H+ => (4S)-Limonene-1,2-epoxide + H2O + NAD  (cytosol)
   Genes: amyb:BKN51_26440 or sphb:EP837_02941

3. Limonene 1,2-Monooxygenase, EC 1.14.13.107
   NADH + O2 + H+ + (+)-Limonene => H2O + NAD + Limonene oxide  (cytosol)
   Genes: amyb:BKN51_26440 or sphb:EP837_02941

4. (S)-limonene,NADPH:oxygen oxidoreductase, EC 1.14.13.107
   NADPH + O2 + H+ + Limonene => H2O + NADP + (4S)-Limonene-1,2-epoxide  (cytosol)
   Genes: amyb:BKN51_26440 or sphb:EP837_02941

5. cis-2-Methyl-5-isopropylhexa-2,5-dienoyl-CoA hydro-lyase, EC 4.2.1.17
   cis-2-Methyl-5-isopropylhexa-2,5-dienoyl-CoA + H2O <=> 3-Hydroxy-2,6-dimethyl-5-methylene-heptanoyl-CoA  (cytosol)
   Genes: cii:CIMIT_03710

6. trans-2-Methyl-5-isopropylhexa-2,5-dienoyl-CoA hydro-lyase, EC 4.2.1.17
   trans-2-Methyl-5-isopropylhexa-2,5-dienoyl-CoA + H2O <=> 3-Hydroxy-2,6-dimethyl-5-methylene-heptanoyl-CoA  (cytosol)
   Genes: cii:CIMIT_03710

Genes: amyb:BKN51_26440, sphb:EP837_02941, cii:CIMIT_03710